Fructose and mannose metabolism in Christensenella timonensis DSM 102800
Subsystem of AGORA2 Christensenella timonensis DSM 102800, a genome-scale metabolic model of Christensenella timonensis DSM 102800, version 2.01. It holds 10 reactions and 14 genes.

reaction | equation | compartment | EC | gene rule | PMID
FBA2: D-Fructose 1-Phosphate D-Glyceraldehyde-3-Phosphate-Lyase | D-Fructose 1-phosphate <-> Dihydroxyacetone phosphate + D-Glyceraldehyde | cytosol | 4.1.2.13 | BN6471_RS05580 or BN6471_RS01000 | -
FCI: L-fucose isomerase | L-fucose <-> L-fuculose | cytosol | 5.3.1.25 | BN6471_RS02145 | -
HEX7: Hexokinase (D-Fructose:ATP) | ATP + D-Fructose -> ADP + D-Fructose 6-phosphate + proton | cytosol | 2.7.1.1, 2.7.1.4 | BN6471_RS04970 | -
MAN6PI: Mannose-6-Phosphate Isomerase | D-Mannose 6-phosphate <-> D-Fructose 6-phosphate | cytosol | 5.3.1.8 | BN6471_RS10410 or BN6471_RS05780 or BN6471_RS05775 | -
MAN1PT: mannose-1-phosphate guanylyltransferase | GTP + proton + D-Mannose 1-phosphate -> GDP-alpha-D-mannose(2-) + Diphosphate | cytosol | 2.7.7.13 | BN6471_RS05775 | -
GMAND: GDP-D-Mannose Dehydratase | GDP-alpha-D-mannose(2-) -> GDP-4-dehydro-6-deoxy-alpha-D-mannose(2-) + Water | cytosol | 4.2.1.47 | BN6471_RS05760 or BN6471_RS05755 | -
MAN1PT2: Mannose-1-Phosphate Guanylyltransferase (GDP) | GDP + proton + D-Mannose 1-phosphate -> GDP-alpha-D-mannose(2-) + hydrogenphosphate | cytosol | 2.7.7.22 | BN6471_RS05775 | -
MANA4: Alpha-galactosidase (EC 3.2.1.22) | Water + mannotriose (beta-1,4) <-> D-Galactose + Melibiose | cytosol | 3.2.1.22 | BN6471_RS03035 | -
PMANM: Phosphomannomutase | D-Mannose 1-phosphate <-> D-Mannose 6-phosphate | cytosol | 5.4.2.8 | BN6471_RS05790 or BN6471_RS02365 or BN6471_RS07760 | -
RMK: rhamnulokinase | ATP + L-Rhamnulose -> ADP + proton + L-Rhamnulose 1-phosphate | cytosol | 2.7.1.5 | BN6471_RS08725 | -